Wybutosine-tRNA(Phe) biosynthesis in Ptilonorhynchus violaceus

Class: tRNA modification. Proteins placed by automatic annotation (unreviewed entries).

Member: tRNA(Phe) 7-[(3-amino-3-carboxypropyl)-4-demethylwyosine(37)-N(4)]-methyltransferase (EC 2.1.1.282). Genes: Tyw3 (PTIVIO_R10047, A0A7K6CLZ9)
  4-demethyl-7-[(3S)-3-amino-3-carboxypropyl]wyosine(37) in tRNA(Phe) + S-adenosyl-L-methionine = 7-[(3S)-3-amino-3-carboxypropyl]wyosine(37) in tRNA(Phe) + S-adenosyl-L-homocysteine + H(+) [RHEA:36635]
Member: tRNA(Phe) [7-(3-amino-3-carboxypropyl)wyosine(37)-O]-methyltransferase (EC 2.1.1.290); tRNA(Phe) {7-[3-amino-3-(methoxycarbonyl)propyl]wyosine(37)-N}-methoxycarbonyltransferase (EC 2.3.1.231). Genes: Lcmt2 (PTIVIO_R10373, A0A7K6BJK9)
  7-[(3S)-3-amino-3-carboxypropyl]wyosine(37) in tRNA(Phe) + S-adenosyl-L-methionine = 7-[(3S)-(3-amino-3-methoxycarbonyl)propyl]wyosine(37) in tRNA(Phe) + S-adenosyl-L-homocysteine [RHEA:36903]
  7-[(3S)-(3-amino-3-methoxycarbonyl)propyl]wyosine(37) in tRNA(Phe) + S-adenosyl-L-methionine + CO2 = wybutosine(37) in tRNA(Phe) + S-adenosyl-L-homocysteine + 2 H(+) [RHEA:37119]
Other members. Genes: Tyw1 (PTIVIO_R05475, A0A7K6CE15)
